A KEGG organism pathway
Organism: Brachybacterium saurashtrense (Prokaryotes > Bacteria > Actinomycetota > Brachybacterium)
Projected from a reference pathway through KEGG orthologs, so not all of it need apply to this organism.

Reactions:
* 5-Oxopentanoate <=> Glutarate. 5-Oxopentanoate + NAD+ + H2O <=> Glutarate + NADH + H+ (R02401, EC 1.2.1.20). Catalysed by succinate-semialdehyde dehydrogenase / glutarate-semialdehyde dehydrogenase: DWV08_11485, DWV08_05225, DWV08_13825.
* Glutaryl-CoA => Crotonoyl-CoA. Glutaryl-CoA + Electron-transferring flavoprotein <=> Crotonoyl-CoA + Reduced electron-transferring flavoprotein + CO2 (R02488, EC 1.3.8.6). Catalysed by glutaryl-CoA dehydrogenase: DWV08_12890.
* Acetoacetyl-CoA => Acetyl-CoA. 2 Acetyl-CoA <=> CoA + Acetoacetyl-CoA (R00238, EC 2.3.1.9). Catalysed by acetyl-CoA C-acetyltransferase: DWV08_12895, DWV08_09225, DWV08_13570.
* Enzyme N6-(dihydrolipoyl)lysine => Enzyme N6-(lipoyl)lysine. Enzyme N6-(dihydrolipoyl)lysine + NAD+ <=> Enzyme N6-(lipoyl)lysine + NADH + H+ (R07618, EC 1.8.1.4). Catalysed by dihydrolipoyl dehydrogenase: lpdA (DWV08_05705).
* 4-Trimethylammoniobutanal => 4-Trimethylammoniobutanoate. 4-Trimethylammoniobutanal + NAD+ + H2O <=> 4-Trimethylammoniobutanoate + NADH + H+ (R03283, EC 1.2.1.3). Catalysed by aldehyde dehydrogenase (NAD+): DWV08_15500.

This pathway is Lysine degradation - Brachybacterium saurashtrense.
KEGG pathway bsau00310
Class: Metabolism > Amino acid metabolism
